FMN biosynthesis in Brucella rhizosphaerae

Class: Cofactor biosynthesis. Proteins placed by automatic annotation (unreviewed entries).

Sub-pathway: FMN from riboflavin (ATP route)
Step 1 of 1: riboflavin kinase (EC 2.7.1.26); FAD synthase (EC 2.7.7.2). Genes: ribF (CEV32_3237, A0A256FU63)
  riboflavin + ATP = FMN + ADP + H(+) [RHEA:14357]
  FMN + ATP + H(+) = FAD + diphosphate [RHEA:17237]
